Organism: Mixta theicola. Proteins placed by automatic annotation (unreviewed entries).

Sub-pathway: phosphatidate from CDP-diacylglycerol
Step 1 of 1: CDP-diacylglycerol diphosphatase (EC 3.6.1.26). Genes: COO59_15685 (A0A2K1Q6Y0)
  a CDP-1,2-diacyl-sn-glycerol + H2O = a 1,2-diacyl-sn-glycero-3-phosphate + CMP + 2 H(+) [RHEA:15221]

Pathway: CDP-diacylglycerol degradation (phospholipid metabolism) in Mixta theicola.
